# Folate biosynthesis - Candidatus Melainabacteria bacterium MEL.A1
KEGG pathway mbf00790
Organism: Candidatus Melainabacteria bacterium MEL.A1 (Prokaryotes > Bacteria > Melainabacteria > unclassified Melainabacteria)
The steps and any description are KEGG's general ones. This genome's genes are matched to them by orthology.
Class: Metabolism > Metabolism of cofactors and vitamins

PreQ1 biosynthesis, GTP => 7-Aminomethyl-7-deazaguanine (module M00988, complete in this genome)
1) GTP => Formamidopyrimidine nucleoside triphosphate. GTP + H2O <=> Formamidopyrimidine nucleoside triphosphate (R00428, EC 3.5.4.16). Catalysed by GTP cyclohydrolase IB: BHV42_09065.
2) Formamidopyrimidine nucleoside triphosphate => 2,5-Diaminopyrimidine nucleoside triphosphate. Formamidopyrimidine nucleoside triphosphate + H2O <=> 2,5-Diaminopyrimidine nucleoside triphosphate + Formate (R05046, EC 3.5.4.16). Catalysed by GTP cyclohydrolase IB: BHV42_09065.
3) 2,5-Diaminopyrimidine nucleoside triphosphate <=> 2,5-Diamino-6-(5'-triphosphoryl-3',4'-trihydroxy-2'-oxopentyl)-amino-4-oxopyrimidine (R05048, EC 3.5.4.16). Catalysed by GTP cyclohydrolase IB: BHV42_09065.
4) 2,5-Diamino-6-(5'-triphosphoryl-3',4'-trihydroxy-2'-oxopentyl)-amino-4-oxopyrimidine => 7,8-Dihydroneopterin 3'-triphosphate. 7,8-Dihydroneopterin 3'-triphosphate + H2O <=> 2,5-Diamino-6-(5'-triphosphoryl-3',4'-trihydroxy-2'-oxopentyl)-amino-4-oxopyrimidine (R04639, EC 3.5.4.16). Catalysed by GTP cyclohydrolase IB: BHV42_09065.
5) 7,8-Dihydroneopterin 3'-triphosphate => 6-Carboxy-5,6,7,8-tetrahydropterin. 7,8-Dihydroneopterin 3'-triphosphate + H2O <=> 6-Carboxy-5,6,7,8-tetrahydropterin + Acetaldehyde + Triphosphate (R09959, EC 4.1.2.50). Catalysed by 6-pyruvoyltetrahydropterin/6-carboxytetrahydropterin synthase: BHV42_08455.
6) 6-Carboxy-5,6,7,8-tetrahydropterin => 7-Carboxy-7-carbaguanine. 6-Carboxy-5,6,7,8-tetrahydropterin <=> 7-Carboxy-7-carbaguanine + Ammonia (R10002, EC 4.3.99.3). Catalysed by 7-carboxy-7-deazaguanine synthase: BHV42_01885.
7) 7-Carboxy-7-carbaguanine => 7-Cyano-7-carbaguanine. 2 ATP + Ammonia + 7-Carboxy-7-carbaguanine <=> 2 AMP + 2 Diphosphate + 7-Cyano-7-carbaguanine (R09978, EC 6.3.4.20). Catalysed by 7-cyano-7-deazaguanine synthase: BHV42_08185.
8) 7-Cyano-7-carbaguanine => 7-Aminomethyl-7-carbaguanine. 7-Aminomethyl-7-carbaguanine + 2 NADP+ <=> 7-Cyano-7-carbaguanine + 2 NADPH + 2 H+ (R07605, EC 1.7.1.13). Catalysed by 7-cyano-7-deazaguanine reductase: BHV42_03160.

Further reactions
- 6-(Hydroxymethyl)-7,8-dihydropterin => 6-Hydroxymethyl-7,8-dihydropterin diphosphate. ATP + 6-(Hydroxymethyl)-7,8-dihydropterin <=> AMP + 6-Hydroxymethyl-7,8-dihydropterin diphosphate (R03503, EC 2.7.6.3). Catalysed by 2-amino-4-hydroxy-6-hydroxymethyldihydropteridine diphosphokinase: BHV42_02790.
- 6-(Hydroxymethyl)-7,8-dihydropterin => Dihydropteroate. 6-(Hydroxymethyl)-7,8-dihydropterin + 4-Aminobenzoate <=> Dihydropteroate + H2O (R03066, EC 2.5.1.15). Catalysed by dihydropteroate synthase: BHV42_07820.
- 6-Hydroxymethyl-7,8-dihydropterin diphosphate => Dihydropteroate. 6-Hydroxymethyl-7,8-dihydropterin diphosphate + 4-Aminobenzoate <=> Diphosphate + Dihydropteroate (R03067, EC 2.5.1.15). Catalysed by dihydropteroate synthase: BHV42_07820.
- Dihydropteroate => Dihydrofolate. ATP + Dihydropteroate + L-Glutamate <=> ADP + Orthophosphate + Dihydrofolate (R02237, EC 6.3.2.12, 6.3.2.17). Catalysed by dihydrofolate synthase / folylpolyglutamate synthase: BHV42_02410.
- GTP => 2,5-Diamino-6-(5-phospho-D-ribosylamino)pyrimidin-4(3H)-one. GTP + 4 H2O <=> Formate + 2,5-Diamino-6-(5-phospho-D-ribosylamino)pyrimidin-4(3H)-one + 2 Orthophosphate (R00425, EC 3.5.4.25). Catalysed by 3,4-dihydroxy 2-butanone 4-phosphate synthase / GTP cyclohydrolase II: BHV42_06355.
- 7,8-Dihydroneopterin 3'-triphosphate => 6-Pyruvoyltetrahydropterin. 7,8-Dihydroneopterin 3'-triphosphate <=> 6-Pyruvoyltetrahydropterin + Triphosphate (R04286, EC 4.2.3.12). Catalysed by 6-pyruvoyltetrahydropterin/6-carboxytetrahydropterin synthase: BHV42_08455.
- Tetrahydrofolate <=> THF-L-glutamate. ATP + Tetrahydrofolate + L-Glutamate <=> ADP + Orthophosphate + THF-L-glutamate (R00942, EC 6.3.2.17). Catalysed by dihydrofolate synthase / folylpolyglutamate synthase: BHV42_02410.
- Chorismate => 4-Amino-4-deoxychorismate. Chorismate + L-Glutamine <=> 4-Amino-4-deoxychorismate + L-Glutamate (R01716, EC 2.6.1.85). Catalysed by para-aminobenzoate synthetase / 4-amino-4-deoxychorismate lyase: BHV42_04840.
- 4-Amino-4-deoxychorismate => 4-Aminobenzoate. 4-Amino-4-deoxychorismate <=> 4-Aminobenzoate + Pyruvate (R05553, EC 4.1.3.38). Catalysed by para-aminobenzoate synthetase / 4-amino-4-deoxychorismate lyase: BHV42_04840.
- THF-polyglutamate <=> THF-polyglutamate. ATP + THF-polyglutamate(n) + L-Glutamate <=> ADP + Orthophosphate + THF-polyglutamate(n+1) (R04241, EC 6.3.2.17). Catalysed by dihydrofolate synthase / folylpolyglutamate synthase: BHV42_02410.

Modules complete in this genome
- PreQ1 biosynthesis, GTP => 7-Aminomethyl-7-deazaguanine (M00988)
